Glycerophospholipid metabolism in Dyella telluris

Class: Membrane lipid metabolism. Proteins placed by automatic annotation (unreviewed entries).

Member: glycerol-3-phosphate dehydrogenase [NAD(P)(+)] (EC 1.1.1.94); glycerol-3-phosphate dehydrogenase (NAD(+)) (EC 1.1.1.8). Genes: gpsA (H8F01_11255, A0A7G8PYX3)
  sn-glycerol 3-phosphate + NAD(+) = dihydroxyacetone phosphate + NADH + H(+) [RHEA:11092]
  sn-glycerol 3-phosphate + NADP(+) = dihydroxyacetone phosphate + NADPH + H(+) [RHEA:11096]
